Organism: Lacticaseibacillus sharpeae JCM 1186 = DSM 20505. Proteins placed by automatic annotation (unreviewed entries).

Other members. Genes: FC18_GL001327 (A0A0R1ZKD3)

Pathway: 1-deoxy-D-xylulose 5-phosphate biosynthesis (metabolic intermediate biosynthesis) in Lacticaseibacillus sharpeae JCM 1186 = DSM 20505.
